Pyruvate oxidation in Nodularia spumigena UHCC 0039

Genome GCF_003054475.1 (Cyanobacteriota); 7 of 10 orthologous groups present.

- AcoB, Pyruvate/2-oxoglutarate/acetoin dehydrogenase complex, dehydrogenase (E1) component, beta subunit (COG0022; EC 1.2.4.1): BMF81_RS19610 (WP_006194881.1, 327 aa)
  N(6)-[(R)-lipoyl]-L-lysyl-[protein] + pyruvate + H(+) = N(6)-[(R)-S(8)-acetyldihydrolipoyl]-L-lysyl-[protein] + CO2
- AceF, Pyruvate/2-oxoglutarate dehydrogenase complex, dihydrolipoamide acyltransferase (E2) component (COG0508; EC 2.3.1.12): BMF81_RS05265 (WP_006195843.1, 422 aa)
  N(6)-[(R)-dihydrolipoyl]-L-lysyl-[protein] + acetyl-CoA = N(6)-[(R)-S(8)-acetyldihydrolipoyl]-L-lysyl-[protein] + CoA
- PorA, Pyruvate:ferredoxin oxidoreductase or related 2-oxoacid:ferredoxin oxidoreductase, alpha subunit (COG0674; EC 1.2.7.1): BMF81_RS21345 (WP_107806858.1, 1193 aa)
  2 oxidized [2Fe-2S]-[ferredoxin] + pyruvate + CoA = 2 reduced [2Fe-2S]-[ferredoxin] + acetyl-CoA + CO2 + H(+)
- PorB, Pyruvate:ferredoxin oxidoreductase or related 2-oxoacid:ferredoxin oxidoreductase, beta subunit (COG1013; EC 1.2.7.1): BMF81_RS21345 (WP_107806858.1, 1193 aa)
  2 oxidized [2Fe-2S]-[ferredoxin] + pyruvate + CoA = 2 reduced [2Fe-2S]-[ferredoxin] + acetyl-CoA + CO2 + H(+)
- PorG, Pyruvate:ferredoxin oxidoreductase or related 2-oxoacid:ferredoxin oxidoreductase, gamma subunit (COG1014; EC 1.2.7.1): BMF81_RS21345 (WP_107806858.1, 1193 aa)
  2 oxidized [2Fe-2S]-[ferredoxin] + pyruvate + CoA = 2 reduced [2Fe-2S]-[ferredoxin] + acetyl-CoA + CO2 + H(+)
- AcoA, TPP-dependent pyruvate or acetoin dehydrogenase subunit alpha (COG1071; EC 1.2.4.1): BMF81_RS01655 (WP_006197352.1, 344 aa)
  N(6)-[(R)-lipoyl]-L-lysyl-[protein] + pyruvate + H(+) = N(6)-[(R)-S(8)-acetyldihydrolipoyl]-L-lysyl-[protein] + CO2
- PorD, Pyruvate:ferredoxin oxidoreductase or related 2-oxoacid:ferredoxin oxidoreductase, delta subunit (COG1144; EC 1.2.7.1): BMF81_RS21345 (WP_107806858.1, 1193 aa)
  2 oxidized [2Fe-2S]-[ferredoxin] + pyruvate + CoA = 2 reduced [2Fe-2S]-[ferredoxin] + acetyl-CoA + CO2 + H(+)
Not found in this genome: PflD (COG1882), AceE (COG2609), PDC1 (COG3961)
